7-cyano-7-deazaguanine biosynthesis in Streptomyces caeruleatus

Class: Purine metabolism. Proteins placed by automatic annotation (unreviewed entries).

Member: 6-carboxytetrahydropterin synthase (EC 4.1.2.50). Genes: AQJ67_35720 (A0A101TNB6), AQJ67_09895 (A0A101U5U2), AQJ67_03120 (A0A101U856)
  7,8-dihydroneopterin 3'-triphosphate + H2O = 6-carboxy-5,6,7,8-tetrahydropterin + triphosphate + acetaldehyde + 2 H(+) [RHEA:27966]
Member: 7-carboxy-7-deazaguanine synthase (EC 4.3.99.3). Genes: queE (AQJ67_09900, A0A101U5Y4)
  6-carboxy-5,6,7,8-tetrahydropterin + H(+) = 7-carboxy-7-carbaguanine + NH4(+) [RHEA:27974]
Member: 7-cyano-7-deazaguanine synthase (EC 6.3.4.20). Genes: queC (AQJ67_09890, A0A101U6C8)
  7-carboxy-7-carbaguanine + NH4(+) + 2 ATP = 7-cyano-7-carbaguanine + 2 AMP + 2 diphosphate + 2 H(+) [RHEA:27982]
